A KEGG organism pathway
Organism: Microbacterium sp. No. 7 (Prokaryotes > Bacteria > Actinomycetota > Microbacterium)
Derived from the reference map by orthology, which does not show that the pathway is active here.

Reaction sequence 1:
(1) Pyruvate => (S)-2-Acetolactate. (S)-2-Acetolactate + CO2 <=> 2 Pyruvate (R00226, EC 2.2.1.6). Catalysed by acetolactate synthase I/II/III large subunit: AOA12_09055; acetolactate synthase I/III small subunit: AOA12_09060.
(2) (S)-2-Acetolactate <=> 3-Hydroxy-3-methyl-2-oxobutanoic acid (R05071, EC 1.1.1.86). Catalysed by ketol-acid reductoisomerase: AOA12_09065.
(3) 3-Hydroxy-3-methyl-2-oxobutanoic acid <=> (R)-2,3-Dihydroxy-3-methylbutanoate. (R)-2,3-Dihydroxy-3-methylbutanoate + NADP+ <=> 3-Hydroxy-3-methyl-2-oxobutanoic acid + NADPH + H+ (R04440, EC 1.1.1.86). Catalysed by ketol-acid reductoisomerase: AOA12_09065.
- Alternative to steps 2-3: (S)-2-Acetolactate => (R)-2,3-Dihydroxy-3-methylbutanoate. (R)-2,3-Dihydroxy-3-methylbutanoate + NADP+ <=> (S)-2-Acetolactate + NADPH + H+ (R04439, EC 1.1.1.86). Catalysed by ketol-acid reductoisomerase: AOA12_09065.
(4) (R)-2,3-Dihydroxy-3-methylbutanoate => 3-Methyl-2-oxobutanoic acid. (R)-2,3-Dihydroxy-3-methylbutanoate <=> 3-Methyl-2-oxobutanoic acid + H2O (R04441, EC 4.2.1.9). Catalysed by dihydroxy-acid dehydratase: AOA12_09050.
(5) 3-Methyl-2-oxobutanoic acid => L-Valine. L-Valine + 2-Oxoglutarate <=> 3-Methyl-2-oxobutanoic acid + L-Glutamate (R01214, EC 2.6.1.42). Catalysed by branched-chain amino acid aminotransferase: AOA12_09090.
(6) New starting compound: 2-Oxobutanoate => (S)-2-Aceto-2-hydroxybutanoate. Pyruvate + 2-Oxobutanoate <=> (S)-2-Aceto-2-hydroxybutanoate + CO2 (R08648, EC 2.2.1.6). Catalysed by acetolactate synthase I/II/III large subunit: AOA12_09055; acetolactate synthase I/III small subunit: AOA12_09060.
(7) (S)-2-Aceto-2-hydroxybutanoate <=> (R)-3-Hydroxy-3-methyl-2-oxopentanoate (R05069, EC 1.1.1.86). Catalysed by ketol-acid reductoisomerase: AOA12_09065.
(8) (R)-3-Hydroxy-3-methyl-2-oxopentanoate <=> (R)-2,3-Dihydroxy-3-methylpentanoate. (R)-2,3-Dihydroxy-3-methylpentanoate + NADP+ <=> (R)-3-Hydroxy-3-methyl-2-oxopentanoate + NADPH + H+ (R05068, EC 1.1.1.86). Catalysed by ketol-acid reductoisomerase: AOA12_09065.
(9) (R)-2,3-Dihydroxy-3-methylpentanoate => (S)-3-Methyl-2-oxopentanoic acid. (R)-2,3-Dihydroxy-3-methylpentanoate <=> (S)-3-Methyl-2-oxopentanoic acid + H2O (R05070, EC 4.2.1.9). Catalysed by dihydroxy-acid dehydratase: AOA12_09050.
(10) (S)-3-Methyl-2-oxopentanoic acid => L-Isoleucine. L-Isoleucine + 2-Oxoglutarate <=> (S)-3-Methyl-2-oxopentanoic acid + L-Glutamate (R02199, EC 2.6.1.42). Catalysed by branched-chain amino acid aminotransferase: AOA12_09090.

Reaction sequence 2:
(1) 3-Methyl-2-oxobutanoic acid + Acetyl-CoA => alpha-Isopropylmalate. alpha-Isopropylmalate + CoA <=> Acetyl-CoA + 3-Methyl-2-oxobutanoic acid + H2O (R01213, EC 2.3.3.13). Catalysed by 2-isopropylmalate synthase: AOA12_11535.
(2) alpha-Isopropylmalate <=> (2R,3S)-3-Isopropylmalate. alpha-Isopropylmalate <=> 2-Isopropylmaleate + H2O (R03968, EC 4.2.1.33). Catalysed by 3-isopropylmalate/(R)-2-methylmalate dehydratase large subunit: AOA12_09370, AOA12_20290; 3-isopropylmalate/(R)-2-methylmalate dehydratase small subunit: AOA12_09375. Then: (2R,3S)-3-Isopropylmalate <=> 2-Isopropylmaleate + H2O (R04001, EC 4.2.1.33). Catalysed by 3-isopropylmalate/(R)-2-methylmalate dehydratase large subunit: AOA12_09370, AOA12_20290; 3-isopropylmalate/(R)-2-methylmalate dehydratase small subunit: AOA12_09375.
(3) (2R,3S)-3-Isopropylmalate => 4-Methyl-2-oxopentanoate. (2R,3S)-3-Isopropylmalate + NAD+ <=> (2S)-2-Isopropyl-3-oxosuccinate + NADH + H+ (R04426, EC 1.1.1.85). Catalysed by 3-isopropylmalate dehydrogenase: AOA12_09085. Then: 4-Methyl-2-oxopentanoate + CO2 <=> (2S)-2-Isopropyl-3-oxosuccinate (R01652). Non-enzymatic.

Reaction sequence 3 (genes listed for only part of it):
(1) Pyruvate => (R)-2-Methylmalate. Reaction R07399. No gene is listed for this step.
(2) (R)-2-Methylmalate => 2-Methylmaleate. (R)-2-Methylmalate <=> 2-Methylmaleate + H2O (R03896, EC 4.2.1.35). Catalysed by 3-isopropylmalate/(R)-2-methylmalate dehydratase large subunit: AOA12_09370, AOA12_20290; 3-isopropylmalate/(R)-2-methylmalate dehydratase small subunit: AOA12_09375.
(3) 2-Methylmaleate => D-erythro-3-Methylmalate. 2-Methylmaleate + H2O <=> D-erythro-3-Methylmalate (R03898, EC 4.2.1.35). Catalysed by 3-isopropylmalate/(R)-2-methylmalate dehydratase large subunit: AOA12_09370, AOA12_20290; 3-isopropylmalate/(R)-2-methylmalate dehydratase small subunit: AOA12_09375.
(4) D-erythro-3-Methylmalate => 2-Oxobutanoate. 2-Oxobutanoate + CO2 + NADH + H+ <=> D-erythro-3-Methylmalate + NAD+ (R00994, EC 1.1.1.85). Catalysed by 3-isopropylmalate dehydrogenase: AOA12_09085.

Further reactions:
- L-Threonine => 2-Oxobutanoate. L-Threonine <=> 2-Oxobutanoate + Ammonia (R00996, EC 4.3.1.19). Catalysed by threonine dehydratase: AOA12_08015.
- 3-Methyl-2-oxobutanoic acid <=> L-Valine. L-Valine + Pyruvate <=> 3-Methyl-2-oxobutanoic acid + L-Alanine (R01215, EC 2.6.1.66). Catalysed by alanine-synthesizing transaminase: AOA12_15710.
- L-Leucine <=> 4-Methyl-2-oxopentanoate. L-Leucine + 2-Oxoglutarate <=> 4-Methyl-2-oxopentanoate + L-Glutamate (R01090, EC 2.6.1.42). Catalysed by branched-chain amino acid aminotransferase: AOA12_09090.

This pathway is Valine, leucine and isoleucine biosynthesis - Microbacterium sp. No. 7.
KEGG pathway mio00290
Class: Metabolism > Amino acid metabolism

Modules complete in this genome:
- Valine/isoleucine biosynthesis, pyruvate => valine / 2-oxobutanoate => isoleucine (M00019)
- Isoleucine biosynthesis, threonine => 2-oxobutanoate => isoleucine (M00570)
- Leucine biosynthesis, 2-oxoisovalerate => 2-oxoisocaproate (M00432)
